Organism: Myroides pelagicus. Proteins placed by automatic annotation (unreviewed entries).

Member: 6-carboxytetrahydropterin synthase (EC 4.1.2.50). Genes: GJV77_03640 (A0A7K1GJU7), GJV77_06740 (A0A7K1GLJ7)
  7,8-dihydroneopterin 3'-triphosphate + H2O = 6-carboxy-5,6,7,8-tetrahydropterin + triphosphate + acetaldehyde + 2 H(+) [RHEA:27966]
Member: 7-carboxy-7-deazaguanine synthase (EC 4.3.99.3). Genes: queE (GJV77_09305, A0A7K1GMI2)
  6-carboxy-5,6,7,8-tetrahydropterin + H(+) = 7-carboxy-7-carbaguanine + NH4(+) [RHEA:27974]

Pathway: 7-cyano-7-deazaguanine biosynthesis (purine metabolism) in Myroides pelagicus.
